Organism: Mycolicibacterium duvalii. Proteins placed by automatic annotation (unreviewed entries).

Sub-pathway: L-leucine from 3-methyl-2-oxobutanoate
Step 1 of 4: 2-isopropylmalate synthase (EC 2.3.3.13). Genes: leuA (MDUV_47290, A0A7I7K8I1)
  3-methyl-2-oxobutanoate + acetyl-CoA + H2O = (2S)-2-isopropylmalate + CoA + H(+) [RHEA:21524]
Step 2 of 4: 3-isopropylmalate dehydratase (EC 4.2.1.33). Genes: leuD (MDUV_23900, A0A7I7K061), leuC (MDUV_23910, A0A7I7K215)
  (2R,3S)-3-isopropylmalate = (2S)-2-isopropylmalate [RHEA:32287]
Step 3 of 4: 3-isopropylmalate dehydrogenase (EC 1.1.1.85). Genes: leuB (MDUV_23970, A0A7I7K0C2)
  (2R,3S)-3-isopropylmalate + NAD(+) = 4-methyl-2-oxopentanoate + CO2 + NADH [RHEA:32271]
Step 4 of 4: branched-chain-amino-acid transaminase (EC 2.6.1.42). Genes: ilvE (MDUV_08580, A0A7I7JX87)
  L-valine + 2-oxoglutarate = 3-methyl-2-oxobutanoate + L-glutamate [RHEA:24813]
  L-isoleucine + 2-oxoglutarate = (S)-3-methyl-2-oxopentanoate + L-glutamate [RHEA:24801]
  L-leucine + 2-oxoglutarate = 4-methyl-2-oxopentanoate + L-glutamate [RHEA:18321]

Pathway: L-leucine biosynthesis (amino-acid biosynthesis) in Mycolicibacterium duvalii.
